Organism: Mus musculus (translated from human by orthology)
Evidence: text mining, prediction, high-throughput screens or automatic expansion of pathway diagrams; not curated as such by hand

Text-mined or predicted regulation:
- Transcription factors without a cited paper, each regulates transcription of [this gene product]: Cebpa, Ctcf, Fos, Foxa1, Gata3, Hnf4a, Mitf, Tfap2c [PAZAR, DoRothEA confidence D]

Target: Pbdc1
Identifier: Q9D0B6
Protein name: Protein PBDC1